Organism: Gordonia desulfuricans. Proteins placed by automatic annotation (unreviewed entries).

Member: molybdopterin molybdotransferase (EC 2.10.1.1). Genes: GYA93_19660 (A0A7K3LU29), GYA93_21545 (A0A7K3LV91)
  adenylyl-molybdopterin + molybdate = Mo-molybdopterin + AMP + H(+) [RHEA:35047]
Member: GTP 3',8-cyclase (EC 4.1.99.22). Genes: moaA (GYA93_23090, A0A7K3LWU4)
  GTP + AH2 + S-adenosyl-L-methionine = (8S)-3',8-cyclo-7,8-dihydroguanosine 5'-triphosphate + 5'-deoxyadenosine + L-methionine + A + H(+) [RHEA:49576]
Member: cyclic pyranopterin monophosphate synthase (EC 4.6.1.17). Genes: moaC (GYA93_19960, A0A7K3LU61)
  (8S)-3',8-cyclo-7,8-dihydroguanosine 5'-triphosphate = cyclic pyranopterin phosphate + diphosphate [RHEA:49580]

Pathway: molybdopterin biosynthesis (cofactor biosynthesis) in Gordonia desulfuricans.
